Regulon: LOC103856245 targets (part 4 of 5)
Species: Brassica rapa
Database: PlantRegMap

Genes with the motif in their promoter, continued:
LOC103843890 LOC103874894 LOC103837976 LOC103840918 LOC103870155 LOC103852007 LOC103850375 LOC103846466 LOC103832265 LOC103827791 LOC103838661 LOC103832590 LOC103828309 LOC103835719 LOC103844845 LOC103839754 LOC103860420 LOC103837715 LOC103837501 LOC103833933 LOC103860555 LOC103852945 LOC103847015 LOC103847804 LOC103842540
LOC103851131 LOC103866878 LOC103827923 LOC103835368 LOC103862792 LOC103831929 LOC103841642 LOC103852469 LOC103839334 LOC103867212 LOC103865642 LOC103860553 LOC103869153 LOC103830032 LOC103847154 LOC103862334 LOC103853120 LOC103847268 TRNAI-UAU LOC103836361 LOC103872173 LOC103843622 LOC103842083 LOC103844984 LOC103841324
LOC103852937 LOC103862955 LOC103850885 LOC103850468 LOC103873997 LOC103828529 LOC103853924 LOC103828509 LOC103846266 LOC103865894 LOC103850946 LOC103844254 LOC103860049 LOC103832962 LOC103830877 LOC103835301 LOC103842576 LOC103846680 LOC103854113 LOC103837684 LOC103858194 LOC103858787 LOC103844352 LOC103842563 LOC103847596
LOC103840834 LOC103842445 LOC103875025 LOC103856689 LOC103857085 LOC103846290 LOC103862708 LOC103855582 LOC103873824 LOC103872063 LOC103868446 LOC103867015 LOC103848111 LOC103865675 LOC103837125 LOC103843227 LOC103863238 LOC103832307 LOC103831162 LOC103829415 LOC103851290 LOC103866718 LOC103837238 LOC103840016 LOC103870218
LOC103869505 LOC103859462 LOC103868127 LOC103830445 LOC103832858 LOC103872720 LOC103834707 LOC103858515 LOC103863235 LOC103836607 LOC103858387 LOC103842183 LOC103830526 LOC103862337 LOC103845498 LOC103872162 LOC103860282 LOC103857676 LOC103858410 LOC103855105 LOC103829510 LOC103859458 LOC103828810 LOC103847108 LOC103832468
LOC103830968 LOC103865761 LOC103848048 LOC103871801 LOC103856755 LOC103867945 LOC103838962 LOC103875397 LOC103866418 LOC103834150 LOC103866512 LOC103872848 LOC103827910 LOC103848244 LOC103852313 LOC103830891 LOC103839318 LOC103839510 LOC103831770 LOC103848970 LOC103840007 LOC103851609 LOC103872230 LOC103831780 LOC103867674
LOC103863570 LOC103871421 LOC103841919 LOC103862485 LOC103874595 LOC103857724 LOC103835710 LOC103860962 LOC103855471 LOC103845295 LOC103839023 LOC103857877 LOC103845874 LOC103845968 LOC103831817 LOC103869298 LOC103862252 LOC103856355 LOC103834973 LOC103854944 LOC103839692 LOC103833290 LOC103835943 LOC103849897 LOC103831185
LOC103843241 LOC103829336 LOC103844267 LOC103861743 LOC103845305 LOC103853876 LOC103865379 LOC103853947 LOC103840628 LOC103867308 LOC103870574 LOC103829546 LOC103840947 LOC103848219 LOC103866389 LOC103840962 LOC103832127 LOC103833182 LOC103872586 LOC103850851 LOC103865809 LOC103838260 TRNAA-CGC LOC103853344 LOC103831259
LOC103852766 LOC103829834 LOC103859587 LOC103868835 LOC103863175 LOC103829736 LOC103834697 LOC103844339 LOC103851587 LOC103858477 LOC103839224 LOC103871246 LOC103830330 LOC103871223 LOC103873371 LOC103842868 LOC103844673 LOC103843889 LOC103848719 LOC103833807 LOC103870846 LOC103831876 LOC103831986 LOC103874196 LOC103868721
LOC103827972 LOC103845142 LOC103833779 LOC103851126 TRNAL-CAG LOC103866829 LOC103831072 TRNAR-UCG LOC103856104 LOC103871845 LOC103856969 LOC103830016 LOC103854710 LOC103835695 LOC103840840 LOC103863084 LOC103851708 LOC103857492 LOC103843043 LOC103848036 LOC103840268 LOC103839555 LOC103858561 LOC103844231 LOC103874480
LOC103836510 LOC103862788 LOC103830447 LOC103842882 LOC103834790 LOC103850168 LOC103855291 LOC103832754 LOC103850548 LOC103836729 LOC103854532 LOC103840923 LOC103871234 LOC103842002 LOC103858001 LOC103844757 LOC103853619 LOC103833562 LOC103851648 LOC103858684 LOC103856129 LOC103841302 LOC103855285 LOC103869100 LOC103873215
LOC103849656 LOC103855447 LOC103851805 LOC103849564 LOC103859417 LOC103831191 LOC103843154 LOC103853335 LOC103845166 LOC103853152 LOC103864046 LOC103863893 LOC103852908 LOC103833580 LOC103854696 LOC103833133 LOC103868984 LOC103855496 LOC103862316 LOC103855019 LOC103868158 LOC103874194 LOC103838981 LOC103869074 LOC103840868
LOC103842126 LOC103830989 LOC103866883 LOC103867500 LOC103831030 LOC103839567 LOC103859134 LOC103844322 LOC103828664 LOC103839608 LOC103858400 LOC103850835 LOC103854911 LOC103867248 LOC103838051 LOC103857501 LOC103858051 LOC103854901 LOC103847491 LOC103869468 LOC103847310 LOC103849194 LOC103859061 LOC103865778 LOC103837524
LOC103871589 LOC103872029 LOC103855172 LOC103852050 LOC103869088 LOC103845200 LOC103853553 LOC103874822 LOC103853884 LOC103845358 LOC103831311 LOC103863728 LOC103837442 LOC103857725 LOC103829281 LOC103858693 LOC103872483 LOC103844685 LOC103840783 LOC103838002 LOC103867008 LOC103861785 LOC103855384 LOC103840541 LOC103865899
LOC103865816 LOC103828955 LOC103831021 LOC103870904 LOC103864993 LOC103874409 LOC103848681 LOC103846662 LOC103874709 LOC103874529 LOC103835367 LOC103828830 LOC103870174 LOC103853888 LOC103830829 LOC103832202 LOC103837982 LOC103852103 LOC103868182 LOC103851531 LOC103838178 LOC103846438 LOC103836354 LOC103847469 LOC103859683
LOC103875199 LOC103863207 LOC103853613 LOC103850540 LOC103848346 LOC103847033 LOC103869687 LOC103854605 LOC103869798 LOC103842699 LOC103831782 LOC103829849 LOC103861790 LOC103857341 LOC103863856 LOC103842514 LOC103871786 LOC103853059 LOC103860739 LOC103847280 LOC103850195 LOC103867527 LOC103831109 LOC103860305 LOC103869038
LOC103831325 LOC103851384 LOC103872788 LOC103860566 LOC103842646 LOC103858606 LOC103859813 LOC103866060 LOC103837135 LOC103855741 LOC103857782 LOC103869888 LOC103867334 LOC103851680 LOC103855147 LOC103829063 LOC103835046 LOC103843230 LOC103843441 LOC103862053 LOC103829976 LOC103854551 LOC103835621 LOC103842600 LOC103856708
LOC103844190 LOC103840095 LOC103848849 LOC103847193 LOC103873784 LOC103838979 LOC103872918 LOC103830545 LOC103869410 LOC103827673 LOC103832615 LOC103855761 LOC103842544 LOC103864963 LOC103829492 LOC103875175 LOC103857961 LOC103864554 LOC103830153 LOC103831732 LOC103844296 LOC103861612 LOC103828142 LOC103830431 LOC103839298
LOC103849907 LOC103866222 LOC103844801 LOC103864650 LOC103833720 LOC103853816 LOC103856934 LOC103853508 LOC103864595 LOC103834246 LOC103838440 LOC103848571 LOC103865365 LOC103832733 LOC103862234 LOC103840293 LOC103843658 LOC103873141 LOC103857649 LOC103839250 LOC103875120 LOC103863802 LOC103842418 LOC103865321 LOC103873061
LOC103834803 LOC103864043 LOC103867806 LOC103870777 LOC103834262 LOC103833878 LOC103828108 LOC103858717 LOC103867163 LOC103869740 LOC103844200 LOC103863600 LOC103854721 LOC103838602 LOC103833161 LOC103843735 LOC103828871 LOC103839594 LOC103853659 LOC103868451 LOC103856120 LOC103856134 LOC103840404 LOC103862851 LOC103874960
LOC103850493 LOC103859336 LOC103834788 LOC103849243 LOC103843031 LOC103851091 LOC103829864 LOC103844790 LOC103832243 LOC103855664 LOC103827682 LOC103834556 LOC103848206 LOC103862202 LOC103845247 LOC103858248 LOC103838381 LOC103870903 LOC103873091 LOC103847320 LOC103871451 LOC103851829 LOC103827569 LOC103875078 LOC103867758
LOC103832492 LOC103839314 LOC103857592 LOC103834553 LOC103864377 LOC103862330 LOC103847468 LOC103856478 LOC103858557 LOC103841353 LOC103831187 LOC103870882 LOC103862872 LOC103851406 LOC103855526 LOC103851329 LOC103847617 LOC103842039 LOC103852250 LOC103837652 LOC103849034 LOC103829055 LOC103843313 LOC103861607 LOC103865427
LOC103830601 LOC103834197 LOC103850365 LOC103851181 LOC103829918 LOC103858226 LOC103831694 LOC103874581 LOC103850837 LOC103846296 LOC103842518 LOC103849252 LOC103842916 LOC103855098 LOC103872127 LOC103829440 LOC103844906 LOC103865870 LOC103874422 LOC103850238 LOC103868568 LOC103849428 LOC103845768 LOC103863212 LOC103851807
LOC103850650 LOC103844113 LOC103845184 LOC103859196 LOC103848832 LOC103829566 LOC103832685 LOC103830031 LOC103856203 LOC103845642 LOC103857729 LOC103843751 LOC103871738 LOC103870523 LOC103858285 LOC103872679 LOC103874510 LOC103836061 LOC103861966 LOC103862062 LOC103838823 LOC103874687 LOC103845887 LOC103873007 LOC103868695
LOC103835208 LOC103869130 LOC103828636 LOC103868371 LOC103839889 LOC103847116 LOC103867483 LOC103843984 LOC103853922 LOC103864091 LOC103863388 LOC103829447 LOC103861230 LOC103873139 LOC103855571 LOC103838587 LOC103857090 LOC103863699 LOC103875183 LOC103835600 LOC103856925 LOC103846874 LOC103845021 LOC103833314 LOC103828255
LOC103849154 LOC103838152 LOC103837665 LOC103852948 LOC103860572 LOC103852383 LOC103850767 LOC103873241 LOC103862689 LOC103870410 LOC103836228 LOC103831269 LOC103846655 LOC103841145 LOC103872876 LOC103865514 LOC103837142 LOC103869911 LOC103860752 LOC103862420 LOC103847993 LOC103860814 LOC103845398 LOC103834483 LOC103845422
LOC103861744 LOC103837632 LOC103828145 LOC103865683 LOC103865459 LOC103843798 LOC103835318 LOC103868554 LOC103844752 LOC103829687 LOC103848494 LOC103866275 LOC103843703 LOC103864231 LOC103832442 LOC103835105 LOC103845161 LOC103842217 LOC103838391 LOC103839426 LOC103845237 LOC103872697 LOC103841245 LOC103838151 LOC103869838
LOC103867478 LOC103827798 LOC103851523 LOC103858945 LOC103868396 LOC103835323 LOC103829187 LOC103854399 LOC103840535 LOC103868455 LOC103853863 LOC103834294 LOC103834501 LOC103829339 LOC103249166 LOC103860362 TRNAV-UAC LOC103846871 LOC103845946 LOC103838266 LOC103853433 LOC103865106 LOC103852482 LOC103840300 LOC103852626
LOC103864619 LOC103841026 LOC103829275 LOC103871071 LOC103865152 LOC103835212 LOC103860849 LOC103852419 LOC103873571 LOC103847202 LOC103838860 LOC103859648 LOC103871348 LOC103865200 LOC103857360 LOC103831995 LOC103853900 LOC103840192 LOC103859897 LOC103853891 LOC103868080 LOC103828466 LOC103838067 LOC103840733 LOC103829068
LOC103847711 LOC103859087 LOC103845283 LOC103867452 LOC103875460 LOC103873960 LOC103866486 LOC103851672 LOC103867206 LOC103868530 LOC103867347 LOC103867353 LOC103844179 LOC103871933 LOC103830190 LOC103839051 LOC103863051 LOC103842651 LOC103852730 LOC103838406 LOC103842182 LOC103849279 LOC103845635 LOC103847546 LOC103832090
LOC103830689 LOC103848393 LOC103842643 LOC103838134 LOC103839665 LOC103863470 LOC103846830 LOC103842095 LOC103863930 LOC103837257 LOC103865487 LOC103852708 LOC103859279 LOC103871686 LOC103872709 LOC103874038 LOC103860476 LOC103854473 LOC103851828 LOC103860848 LOC103864052 LOC103842752 LOC103832611 LOC103867344 LOC103870162
LOC103855840 LOC103844710 LOC103866167 LOC103833905 LOC103852724 LOC103828839 LOC103871102 LOC103872024 LOC103860247 LOC103868838 LOC103838886 LOC103843255 LOC103845769 LOC103868007 LOC103841365 LOC103839347 LOC103862358 LOC103872859 LOC103864222 LOC103852370 LOC103837117 LOC103865733 LOC103834225 LOC103857123 LOC103850700
LOC103853759 LOC103862513 LOC103863292 LOC103870724 LOC103865457 LOC103830457 LOC103834480 LOC103858837 LOC103851082 LOC103860580 LOC103863401 LOC103833918 LOC103871523 LOC103831122 LOC103832736 LOC103845515 LOC103835570 LOC103842060 LOC103847337 LOC103862166 LOC103828651 LOC103875266 LOC103857754 LOC103839875 LOC103859021
LOC103844949 LOC103861887 LOC103853399 LOC103847708 LOC103833375 LOC103864337 LOC103854691 LOC103843223 LOC103867588 LOC103858333 LOC103846889 LOC103863139 LOC103843240 LOC103862209 LOC103865031 LOC103835442 LOC103873155 LOC103853088 LOC103835770 LOC103854243 LOC103871018 LOC103853109 LOC103865828 LOC103840340 LOC103840583
LOC103862367 LOC103837898 LOC103871230 LOC103855283 LOC103840490 LOC103858146 LOC103866482 LOC103860113 LOC103839267 LOC103828802 LOC103833351 LOC103869732 LOC103867060 LOC103850469 LOC103832179 LOC103840817 LOC103859824 LOC103828679 LOC103833406 LOC103831555 LOC103866400 LOC103843824 LOC103868360 LOC103835207 LOC103833876
LOC103839906 LOC103835486 LOC103831332 LOC103843676 LOC103841336 LOC103853680 LOC103830411 LOC103831824 LOC103833611 LOC103845242 LOC103857978 LOC103867737 LOC103838560 LOC103855427 LOC103855861 LOC103829061 LOC103843968 LOC103860658 LOC103865808 LOC103862988 LOC103860366 LOC103864907 LOC103831655 LOC103854072 LOC103858750
LOC103864071 LOC103857929 LOC103857358 LOC103833575 LOC103850942 LOC103868572 LOC103871130 LOC103869962 LOC103857509 LOC103873632 LOC103852323 LOC103856843 LOC103855769 LOC103827534 LOC103851491 LOC103862404 LOC103874134 LOC103857551 LOC103848762 LOC103870404 LOC103860607 LOC103859652 LOC103868521 LOC103869452 LOC103852171
LOC103841284 LOC103852231 LOC103853178 LOC103831919 LOC103848066 LOC103859033 LOC103871327 LOC103856645 LOC103871875 LOC103845279 LOC103860634 LOC103858184 LOC103865554 LOC103839865 LOC103849750 LOC103852620 LOC103869308 LOC103839599 LOC103875127 LOC103838132 LOC103827535 LOC103855048 LOC103865411 LOC103833816 LOC103841772
LOC103852791 LOC103864578 LOC103867429 LOC103860418 LOC103827920 LOC103851555 LOC103858879 LOC103832108 LOC103872033 LOC103840622 LOC103829737 LOC103861870 LOC103872439 LOC103864419 LOC103856984 LOC103872489 LOC103829551 LOC103864870 LOC103871324 LOC103856632 LOC103873979 LOC103860519 LOC103847785 LOC103832177 LOC103851922
LOC103852148 LOC103863373 LOC103869553 TRNAR-CCG LOC103855621 LOC103834496 LOC103867550 LOC103859337 LOC103842749 LOC103843758 LOC103847783 LOC103855705 LOC103836877 LOC103844662 LOC103841961 LOC103836056 LOC103875091 LOC103845984 LOC103837323 LOC103835388 LOC103871183 LOC103841765 LOC103855208 LOC103842219 LOC103833835
LOC103855357 LOC103849816 LOC103844886 LOC103843723 LOC103851383 LOC103837532 LOC103870663 LOC103867629 LOC103866053 LOC103858765 LOC103836103 LOC103873876 LOC103869853 LOC103840123 LOC103847289 LOC103836930 LOC103873977 LOC103873303 LOC103855899 LOC103855435 LOC103867408 LOC103869204 LOC103873527 LOC103856367 LOC103837755
LOC103855881 LOC103863725 LOC103837267 LOC103844581 LOC103872036 LOC103857506 LOC103872354 LOC103830481 LOC103861988 LOC103833669 LOC103843635 LOC103861190 LOC103873560 LOC103840532 LOC103832610 LOC103854298 LOC103835491 LOC103830472 LOC103849190 LOC103835214 LOC103862225 LOC103844930 LOC103874418 LOC103871568 LOC103866258
LOC103872901 LOC103867164 LOC103837414 LOC103849773 LOC103852915 LOC103872914 LOC103859627 LOC103861573 LOC103867634 LOC103835321 LOC103861784 LOC103841380 LOC103867189 LOC103832371 LOC103850769 LOC103849348 LOC103829251 LOC103832187 LOC103869194 LOC103859222 LOC103864207 LOC103851537 LOC103869475 LOC103853599 LOC103850110
LOC103845133 LOC103861100 LOC103862050 LOC103835880 LOC103864508 LOC103870141 LOC103873582 LOC103838857 LOC103845514 LOC103836362 LOC103854788 LOC103829476 LOC103869821 LOC103861467 LOC103837157 LOC103875305 LOC103866746 LOC103833079 LOC103842920 LOC103869567 LOC103834066 LOC103862799 LOC103843068 LOC103858179 LOC103871580
LOC103867270 LOC103831222 LOC103865005 LOC103847978 LOC103831054 LOC103862723 LOC103848496 LOC103871561 LOC103861687 LOC103834211 LOC103831277 LOC103855949 LOC103827931 LOC103852218 LOC103847896 LOC103863775 LOC103849855 LOC103834295 LOC103839443 LOC103832832 LOC103834933 LOC103859420 LOC103839047 LOC103860242 LOC103860336
LOC103843473 LOC103831850 TRNAS-AGA LOC103858986 LOC103857264 LOC103869621 LOC103855841 LOC103841781 LOC103861603 LOC103851173 LOC103846421 LOC103851674 LOC103834161 LOC103856400 LOC103866205 LOC103841369 LOC103845641 LOC103844537 LOC103864346 LOC103862339 LOC103840984 LOC103871654 LOC103855430 LOC103869003 LOC103844379
LOC103870658 LOC103849175 LOC103859964 LOC103859339 LOC103872338 LOC103858107 LOC103850019 LOC103871847 LOC103871209 LOC103831121 LOC103842806 LOC103865144 LOC103844784 LOC103828703 LOC103841064 LOC103845424 LOC103869839 LOC103840445 LOC103858903 LOC103834566 LOC103859502 LOC103856698 LOC103849798 LOC103838118 LOC103855459
LOC103867152 LOC103846759 LOC103869478 LOC103861214 LOC103860280 LOC103866539 LOC103837428 LOC103834081 LOC103827815 LOC103870246 LOC103860828 LOC103846326 LOC103852358 LOC103842686 LOC103867871 LOC103855822 LOC103840009 LOC103856116 LOC103834038 LOC103865951 LOC103838371 LOC103840023 LOC103874578 LOC103852990 LOC103830097
LOC103869168 LOC103859595 LOC103855746 LOC103854432 LOC103852740 LOC103842936 LOC103835569 LOC103854245 LOC103839076 LOC103838692 LOC103828421 LOC103862820 LOC103842754 LOC103873244 LOC103830379 LOC103831574 LOC103862722 LOC103831938 LOC103830422 LOC103846622 LOC103851367 LOC103846350 LOC103868347 LOC103839319 LOC103859299
LOC103842717 LOC103856316 LOC103863996 LOC103854021 LOC103853555 LOC103847294 LOC103851434 LOC103856144 LOC103846774 LOC103843224 LOC103865697 LOC103827714 LOC103871644 LOC103840792 LOC103834591 LOC103867289 LOC103838881 LOC103828698 LOC103851165 LOC103830378 LOC103837431 LOC103829444 LOC103871648 LOC103850336 LOC103833920
LOC103845087 LOC103858718 LOC103828541 LOC103837240 LOC103850811 LOC103863823 LOC103834842 LOC103864767 LOC103859488 LOC103860932 LOC103850899 LOC103859590 LOC103854026 LOC103864664 LOC103857774 LOC103866597 LOC103863246 LOC103828265 LOC103841432 LOC103871898 LOC103839504 LOC103844980 LOC103849048 LOC103862448 LOC103846115
LOC103836705 LOC103873223 LOC103846007 LOC103869258 LOC103866547 LOC103873341 LOC103854972 LOC103834237 LOC103848589 LOC103834868 LOC103850023 LOC103839975 LOC103872875 TRNAA-UGC LOC103835867 LOC103870940 LOC103865902 LOC103827944 LOC103855371 LOC103829523 LOC103838571 LOC103842931 LOC103842107 LOC103834049 LOC103863745
LOC103873515 LOC103854071 LOC103860620 LOC103870519 LOC103865626 LOC103838522 LOC103858148 LOC103858645 LOC103864952 LOC103850318 LOC103870968 TRNAQ-UUG LOC103831250 LOC103845068 LOC103859151 LOC103835325 LOC103873734 LOC103872492 LOC103872004 LOC103867676 LOC103870993 LOC103835393 LOC103849418 LOC103837808 LOC103872093
LOC103842455 LOC103840595 LOC103831679 LOC103844694 LOC103841283 LOC103836420 LOC103868916 LOC103841477 LOC103844762 LOC103833995 LOC103848547 LOC103861522 LOC103836300 LOC103852960 LOC103864603 LOC103858314 LOC103844407 LOC103871889 LOC103849200 LOC103831128 LOC103854762 LOC103854362 LOC103857034 LOC103871760 LOC103838053
LOC103873250 LOC103863260 LOC103862137 LOC103832650 LOC103845915 LOC103859090 LOC103860990 LOC103874317 LOC103870401 LOC103832527 LOC103832740 LOC103862270 LOC103837223 LOC103862906 LOC103872517 LOC103869377 LOC103865490 LOC103872552 LOC103843826 LOC103846368 LOC103836375 LOC103858896 LOC103848049 LOC103843051 LOC103865813
LOC103848552 LOC103831262 LOC103857684 LOC103845209 LOC103831155 LOC103828115 LOC103865956 LOC103837387 LOC103865539 LOC103865806 LOC103831106 LOC103856421 LOC103856332 LOC103828522 LOC103830415 LOC103830289 LOC103861888 LOC103847427 LOC103841033 LOC103866974 LOC103852041 LOC103874577 LOC103844744 LOC103844758 LOC103858375
LOC103846439 LOC103849351 LOC103855064 LOC103864199 LOC103859922 LOC103867915 LOC103869889 LOC103863190 LOC103871593 LOC103859623 LOC103831620 LOC103846347 LOC103835337 LOC103863408 LOC103833355 LOC103861881 LOC103868188 LOC103830354 LOC103875255 LOC103830084 LOC103832914 LOC103875332 LOC103868887 LOC103839274 LOC103860388
LOC103835920 LOC103839991 LOC103851885 LOC103867579 LOC103866193 LOC103831149 LOC103848472 LOC103836305 LOC103863349 LOC103847477 LOC103848044 LOC103853053 LOC103846720 LOC103838960 LOC103867338 LOC103863635 LOC103865715 LOC103861725 LOC103835176 LOC103855586 LOC103863282 LOC103850690 LOC103870709 LOC103860390 LOC103839039
LOC103829711 LOC103868560 LOC103848766 LOC103868149 LOC103833785 LOC103833262 LOC103856288 LOC103860599 LOC103857643 LOC103834358 LOC103869739 LOC103841653 LOC103870683 LOC103862185 LOC103841640 LOC103839270 LOC103832666 LOC103842132 LOC103862383 LOC103872993 LOC103873355 LOC103867228 LOC103867889 LOC103861416 LOC103859628
LOC103856451 LOC103835322 LOC103872249 LOC103866659 LOC103842731 LOC103859666 LOC103853609 LOC103858816 LOC103837857 LOC103874189 LOC103850251 LOC103837096 LOC103851794 LOC103861766 LOC103830068 LOC103850145 LOC103874556 LOC103873751 LOC103857759 LOC103865687 LOC103841935 LOC103842827 LOC103862081 LOC103855979 LOC103838157
LOC103864961 LOC103837443 LOC103845906 LOC103833015 LOC103834189 LOC103831361 LOC103857434 LOC103854143 LOC103864493 LOC103849708 LOC103861599 LOC103839725 LOC103871391 LOC103858610 LOC103832967 LOC103833820 LOC103833004 LOC103874266 LOC103875390 LOC103865897 LOC103833830 LOC103860585 LOC103846763 LOC103848292 LOC103849653
LOC103832642 LOC103869786 LOC103855590 LOC103829634 LOC103830239 LOC103869465 LOC103865224 LOC103833750 LOC103831480 LOC103829080 LOC103827990 LOC103851642 LOC103836331 LOC103853845 LOC103857205 LOC103840667 LOC103840034 LOC103868932 LOC103865195 LOC103831642 LOC103854162 LOC103871645 LOC103857621 LOC103840276 LOC103871294
LOC103865567 LOC103843093 LOC103874547 LOC103845484 LOC103831828 LOC103249148 LOC103838934 LOC103838622 LOC103863949 LOC103847832 LOC103829207 LOC103857858 LOC103866426 LOC103857503 LOC103858838 LOC103849474 LOC103845083 LOC103846284 LOC103836855 LOC103827515 LOC103851581 LOC103872234 LOC103853339 LOC103837327 LOC103856443
LOC103840935 LOC103838845 LOC103862555 LOC103860475 LOC103832598 LOC103875377 LOC103857569 LOC103858290 LOC103871591 LOC103870082 LOC103859402 LOC103829620 LOC103832258 LOC103867005 LOC103835233 LOC103840705 LOC103851563 LOC103846312 LOC103866151 LOC103845785 LOC103855790 LOC103851451 LOC103828401 LOC103839650 LOC103846166
LOC103860755 LOC103829077 LOC103836886 LOC103832645 LOC103868808 LOC103873253 LOC103838784 LOC103859700 LOC103864648 LOC103873229 LOC103854746 LOC103829848 LOC103842595 LOC103859947 LOC103832466 LOC103840436 LOC103860991 LOC103851119 LOC103865789 LOC103853009 LOC103833500 LOC103828300 LOC103857254 LOC103856592 LOC103844768
LOC103869078 LOC103857237 LOC103854629 LOC103854063 LOC103843010 LOC103861064 LOC103835452 LOC103841264 LOC103862475 LOC103870194 LOC103838254 LOC103850778 LOC103874180 LOC103842323 LOC103849020 LOC103831909 LOC103839604 LOC103845850 LOC103836479 LOC103830575 LOC103836182 LOC103841058 LOC103833437 LOC103842695 LOC103860485
LOC103837809 LOC103831928 LOC103844134 LOC103852288 LOC103851540 LOC103834219 LOC103865564 LOC103846412 LOC103844226 LOC103836606 LOC103863475 LOC103862628 LOC103833198 LOC103874160 LOC103839791 LOC103831594 LOC103831481 LOC103868649 LOC103853185 LOC103842640 LOC103853833 LOC103871427 LOC103844030 LOC103870470 LOC103843939
LOC103834605 LOC103839060 LOC103844082 LOC103846325 LOC103829861 LOC103827767 LOC103847082 LOC103840025 LOC103873877 LOC103864625 LOC103851517 LOC103840362 LOC103871259 LOC103863214 LOC103854490 LOC103841480 LOC103865562 LOC103870044 LOC103833261 LOC103846278 LOC103853873 LOC103871518 LOC103841491 TRNAF-GAA LOC103837084
LOC103850151 LOC103832188 LOC103868244 LOC103850689 LOC103865639 LOC103851923 LOC103827727 LOC103834950 LOC103833748 LOC103860462 LOC103863486 LOC103841544 LOC103874358 LOC103834393 LOC103853518 LOC103861673 LOC103873620 LOC103857230 LOC103874245 LOC103855132 LOC103835163 LOC103863081 LOC103837719 LOC103856255 LOC103849169
LOC103849628 LOC103829495 LOC103874651 LOC103840565 LOC103834398 LOC103855470 LOC103856966 LOC103830993 LOC103845160 LOC103831134 LOC103866101 LOC103827881 LOC103844032 LOC103843407 LOC103843366 LOC103861001 LOC103843268 LOC103851419 LOC103846288 TRNAR-CCU LOC103847071 LOC103855050 LOC103836830 LOC103842187 LOC103866419
LOC103869070 LOC103873132 LOC103859714 LOC103837474 LOC103838912 LOC103852190 LOC103848372 LOC103838176 LOC103861303 LOC103856695 LOC103852049 LOC103859463 LOC103829217 LOC103857533 LOC103860715 LOC103830137 LOC103847381 LOC103858280 LOC103871728 LOC103855141 LOC103837487 LOC103841626 LOC103853797 LOC103853805 LOC103864019
LOC103855517 LOC103872740 LOC103849253 LOC103828263 LOC103862549 LOC103834162 LOC103853191 LOC103847668 LOC103874695 LOC103841170 LOC103837155 LOC103863959 LOC103862564 LOC103847288 LOC103856009 LOC103869555 LOC103846561 LOC103828369 LOC103840229 LOC103874864 LOC103873114 LOC103858612 LOC103874842 LOC103854342 LOC103869874
LOC103855395 LOC103852563 LOC103834691 LOC103835932 LOC103871307 LOC103874468 LOC103836926 LOC103864566 LOC103831932 LOC103849856 LOC103843513 LOC103866731 LOC103830273 LOC103858447 LOC103831871 LOC103867987 LOC103853291 LOC103846779 LOC103851508 LOC103847720 LOC103830835 LOC103867649 LOC103838811 LOC103837026 LOC103868970
LOC103850476 LOC103856504 LOC103833685 LOC103838597 LOC103871718 LOC103836560 LOC103863655 LOC103856384 LOC103828454 LOC103831230 LOC103835948 LOC103874498 LOC103871836 LOC103841143 LOC103841922 LOC103874043 LOC103869472 LOC103846592 LOC103841508 LOC103871897 LOC103863213 LOC103867409 LOC103842056 LOC103829959 LOC103830198
LOC103838437 LOC103852713 LOC103867168 LOC103843220 LOC103851172 LOC103855829 LOC103858627 LOC103834956 LOC103843762 LOC103851061 LOC103835968 LOC103835789 LOC103865669 LOC103829044 LOC103842402 LOC103846540 LOC103830780 LOC103872880 LOC103872867 LOC103844974 LOC103837211 LOC103857965 LOC103840343 LOC103860164 LOC103873795
LOC103867071 LOC103834957 LOC103864556 LOC103847394 LOC103843973 LOC103848268 LOC103835938 LOC103856395 LOC103875310 LOC103859310 LOC103862466 LOC103873576 LOC103837354 LOC103873963 LOC103848238 LOC103852385 LOC103836212 LOC103875097 LOC103855320 LOC103863464 LOC103857457 LOC103860529 LOC103864335 LOC103847899 LOC103841354
LOC103872568 LOC103846144 LOC103858642 LOC103829172 LOC103861571 LOC103855418 LOC103834639 LOC103867645 LOC103855681 LOC103833143 LOC103867661 LOC103867183 LOC103845847 LOC103838830 LOC103871891 LOC103865837 LOC103859124 LOC103838585 LOC103846274 LOC103865463 LOC103847837 LOC103863153 LOC103849084 LOC103850604 LOC103874058
LOC103857043 LOC103861438 LOC103832714 LOC103862539 LOC103842774 LOC103852606 LOC103854139 LOC103864006 LOC103863120 LOC103857368 LOC103829999 LOC103844637 LOC103852748 LOC103874322 LOC103859066 LOC103848855 LOC103867528 LOC103867822 LOC103860738 LOC103834879 LOC103864953 LOC103828916 LOC103857199 LOC103832423 LOC103873230
LOC103829822 LOC103836298 LOC103852374 LOC103872367 LOC103845885 LOC103835472 LOC103841374 LOC103848852 LOC103855900 LOC103863441 LOC103833386 LOC103861996 LOC103871346 LOC103834901 LOC103864793 LOC103844018 LOC103863913 LOC103845285 LOC103855230 LOC103850174 LOC103829929 LOC103865295 LOC103867139 LOC103874022 LOC103869335
LOC103864022 LOC103870370 LOC103834657 LOC103871062 LOC103833777 LOC103871397 LOC103869651 LOC103859754 LOC103841117 LOC103850483 LOC103850563 LOC103828817 LOC103837800 LOC103839066 LOC103846280 LOC103853014 LOC103856747 LOC103849636 LOC103850592 LOC103870512 LOC103850116 LOC103827837 LOC103851723 LOC103828987 LOC103866326
